A KEGG organism pathway
Organism: Achromobacter deleyi (Prokaryotes > Bacteria > Betaproteobacteria > Achromobacter)
Projected from a reference pathway through KEGG orthologs, so not all of it need apply to this organism.

Reaction sequence 1
1. L-Tyrosine <=> 3-(4-Hydroxyphenyl)pyruvate. L-Tyrosine + 2-Oxoglutarate <=> 3-(4-Hydroxyphenyl)pyruvate + L-Glutamate (R00734, EC 2.6.1.1, 2.6.1.57, 2.6.1.9). Catalysed by aspartate aminotransferase: HLG70_24505, HLG70_08410; histidinol-phosphate aminotransferase: HLG70_20840, HLG70_12545, HLG70_14405; aromatic-amino-acid transaminase: HLG70_03790.
2. 3-(4-Hydroxyphenyl)pyruvate => Homogentisate. 3-(4-Hydroxyphenyl)pyruvate + Oxygen <=> Homogentisate + CO2 (R02521, EC 1.13.11.27). Catalysed by 4-hydroxyphenylpyruvate dioxygenase: hppD (HLG70_18070).
3. Homogentisate => 4-Maleylacetoacetate. Homogentisate + Oxygen <=> 4-Maleylacetoacetate (R02519, EC 1.13.11.5). Catalysed by homogentisate 1,2-dioxygenase: hmgA (HLG70_25990), hmgA (HLG70_00725).
4. 4-Maleylacetoacetate <=> 4-Fumarylacetoacetate (R03181, EC 5.2.1.2). Catalysed by maleylacetoacetate isomerase: maiA (HLG70_14125), maiA (HLG70_24160).
5. 4-Fumarylacetoacetate => Acetoacetate + Fumarate. Acetoacetate + Fumarate <=> 4-Fumarylacetoacetate + H2O (R01364, EC 3.7.1.2). Catalysed by fumarylacetoacetase: fahA (HLG70_25985), fahA (HLG70_00715).

Reaction sequence 2 (genes listed for only part of it)
1. 3,4-Dihydroxyphenylacetate <=> 2-Hydroxy-5-carboxymethylmuconate semialdehyde. 3,4-Dihydroxyphenylacetate + Oxygen <=> 2-Hydroxy-5-carboxymethylmuconate semialdehyde (R03303, EC 1.13.11.15). Catalysed by 3,4-dihydroxyphenylacetate 2,3-dioxygenase: hpaD (HLG70_03130).
2. 2-Hydroxy-5-carboxymethylmuconate semialdehyde <=> 5-Carboxymethyl-2-hydroxymuconate. 2-Hydroxy-5-carboxymethylmuconate semialdehyde + NAD+ + H2O <=> 5-Carboxymethyl-2-hydroxymuconate + NADH + H+ (R04418, EC 1.2.1.60). Catalysed by 5-carboxymethyl-2-hydroxymuconic-semialdehyde dehydrogenase: hpaE (HLG70_03125).
3. 5-Carboxymethyl-2-hydroxymuconate => 5-Carboxy-2-oxohept-3-enedioate. Reaction R04379. No gene is listed for this step.
4. 5-Carboxy-2-oxohept-3-enedioate => 2-Hydroxyhepta-2,4-dienedioate. 5-Carboxy-2-oxohept-3-enedioate <=> 2-Hydroxyhepta-2,4-dienedioate + CO2 (R04380, EC 4.1.1.68). Catalysed by 5-oxopent-3-ene-1,2,5-tricarboxylate decarboxylase / 2-hydroxyhepta-2,4-diene-1,7-dioate isomerase: HLG70_03115, HLG70_03120.
5. 2-Hydroxyhepta-2,4-dienedioate <=> 2-Oxohept-3-enedioate. 2-Oxohept-3-enedioate <=> 2-Hydroxyhepta-2,4-dienedioate (R04134, EC 5.3.3.-). Catalysed by 5-oxopent-3-ene-1,2,5-tricarboxylate decarboxylase / 2-hydroxyhepta-2,4-diene-1,7-dioate isomerase: HLG70_03115, HLG70_03120.

Further reactions
* 3,4-Dihydroxyphenylacetaldehyde => 3,4-Dihydroxyphenylacetate. 3,4-Dihydroxyphenylacetaldehyde + NAD+ + H2O <=> 3,4-Dihydroxyphenylacetate + NADH + H+ (R03300, EC 1.2.1.39). Catalysed by phenylacetaldehyde dehydrogenase: HLG70_12845.
* 4-Hydroxyphenylacetaldehyde <=> 4-Hydroxyphenylacetate. 4-Hydroxyphenylacetaldehyde + NAD+ + H2O <=> 4-Hydroxyphenylacetate + NADH + H+ (R02695, EC 1.2.1.39). Catalysed by phenylacetaldehyde dehydrogenase: HLG70_12845.
* 2,5-Dihydroxybenzoate => Maleylpyruvate. 2,5-Dihydroxybenzoate + Oxygen <=> Maleylpyruvate (R02656, EC 1.13.11.4). Catalysed by gentisate 1,2-dioxygenase: HLG70_19675, gtdA (HLG70_24170).
* 3-Fumarylpyruvate => Pyruvate + Fumarate. 3-Fumarylpyruvate + H2O <=> Fumarate + Pyruvate (R01085, EC 3.7.1.20). Catalysed by fumarylpyruvate hydrolase: HLG70_24165, HLG70_13630.
* 2-Hydroxyhepta-2,4-dienedioate => 2,4-Dihydroxyhept-2-enedioate. 2-Hydroxyhepta-2,4-dienedioate + H2O <=> 2,4-Dihydroxyhept-2-enedioate (R06897, EC 4.2.1.-). Catalysed by 2-oxo-hept-3-ene-1,7-dioate hydratase: hpaH (HLG70_03110).
* 2,4-Dihydroxyhept-2-enedioate => Succinate semialdehyde. Succinate semialdehyde + Pyruvate <=> 2,4-Dihydroxyhept-2-enedioate (R01647, EC 4.1.2.52). Catalysed by 4-hydroxy-2-oxoheptanedioate aldolase: hpaI (HLG70_03105), HLG70_07940.
* Succinate semialdehyde => Succinate. Succinate semialdehyde + NAD+ + H2O <=> Succinate + NADH + H+ (R00713, EC 1.2.1.16). Catalysed by succinate-semialdehyde dehydrogenase / glutarate-semialdehyde dehydrogenase: HLG70_22095, HLG70_01875, HLG70_06135, HLG70_07845, HLG70_07935, HLG70_08765.
* Succinate semialdehyde => Succinate. Succinate semialdehyde + NADP+ + H2O <=> Succinate + NADPH + H+ (R00714, EC 1.2.1.16, 1.2.1.79). Catalysed by succinate-semialdehyde dehydrogenase / glutarate-semialdehyde dehydrogenase: HLG70_22095, HLG70_01875, HLG70_06135, HLG70_07845, HLG70_07935, HLG70_08765.
* 2-Oxohept-3-enedioate => 2,4-Dihydroxyhept-2-enedioate. 2-Oxohept-3-enedioate + H2O <=> 2,4-Dihydroxyhept-2-enedioate (R04132, EC 4.2.1.-). Catalysed by 2-oxo-hept-3-ene-1,7-dioate hydratase: hpaH.
* 3,4-Dihydroxyphenylethyleneglycol <=> 3,4-Dihydroxymandelaldehyde. 3,4-Dihydroxyphenylethyleneglycol + NAD+ <=> 3,4-Dihydroxymandelaldehyde + NADH + H+ (R04880, EC 1.1.1.1). Catalysed by S-(hydroxymethyl)glutathione dehydrogenase / alcohol dehydrogenase: HLG70_20330; alcohol dehydrogenase, propanol-preferring: HLG70_06515, HLG70_20455, adhP (HLG70_28710).

Name of this pathway: Tyrosine metabolism - Achromobacter deleyi
KEGG pathway ady00350
Class: Metabolism > Amino acid metabolism

Modules complete in this genome
* Tyrosine degradation, tyrosine => homogentisate (M00044)
